Riboflavin/FAD biosynthesis in Deefgea piscis D17

Genome GCF_013284055.1 (Betaproteobacteria); 7 of 12 orthologous groups present.

- ribA, GTP cyclohydrolase II (COG0807; EC 3.5.4.25): HQN60_RS13380 (WP_173534124.1, 366 aa)
- RibD1, Diaminohydroxyphosphoribosylaminopyrimidine deaminase (COG0117; EC 3.5.4.26): HQN60_RS13365 (WP_173534121.1, 369 aa)
- RibD2, 5-amino-6-(5-phosphoribosylamino)uracil reductase (COG1985; EC 1.1.1.193): HQN60_RS13365 (WP_173534121.1, 369 aa)
- RibB, 3,4-dihydroxy-2-butanone 4-phosphate synthase (COG0108; EC 4.1.99.12): HQN60_RS13380 (WP_173534124.1, 366 aa)
- RibE, 6,7-dimethyl-8-ribityllumazine synthase (COG0054; EC 2.5.1.78): HQN60_RS13385 (WP_173534125.1, 155 aa)
- RibC, Riboflavin synthase (COG0307; EC 2.5.1.9): HQN60_RS13375 (WP_173534123.1, 202 aa)
- RibF1, FAD synthase (COG0196; EC 2.7.7.2): HQN60_RS13490 (WP_173534144.1, 305 aa)
Not found in this genome: gch3 (COG2429), ArfB (COG1402), RibCA (COG1731), RifK (COG1339), RibL (COG0615)
